EMBL GEMs Hymenobacter psychrotolerans DSM 18569: 4 hydroxyphenylacetate catabolism
Organism: Hymenobacter psychrotolerans DSM 18569
5 reactions and 3 genes.
The model file names no subsystems; reactions are grouped by the subsystem or pathway that their identifiers have in BiGG, VMH, KEGG or MetaCyc, so a group may be only a fragment of its pathway.

reaction | equation | compartment | EC | gene rule | PMID
3 4 dihydroxyphenylacetate 2 3 dioxygenase | O2 + 3-4-Dihydroxyphenylacetate => H+ + 2-Hydroxy-5-carboxymethylmuconate-Semialdehyde | cytosol | 1.13.11.15 | WP_073281453.1 | -
4 carboxy 2 hydroxymuconate 6 semialdehyde dehydrogenase | H2O + NAD+ + 2-Hydroxy-5-carboxymethylmuconate-Semialdehyde => 2 H+ + NADH + 5-Carboxymethyl-2-hydroxymuconate | cytosol | 1.2.1.60 | WP_073280947.1 | -
5 carboxy 2 oxohept 3 enedioate decarboxylation | H+ + 5-Carboxy-2-oxohept-3-enedioate => CO2 + 2-Hydroxyhepta-2-4-dienedioate | cytosol | - | WP_073288548.1 | -
2hh24dd hydratase | H2O + 2-Hydroxyhepta-2-4-dienedioate => 4-Hydroxy-2-ketopimelate | cytosol | - | - | -
4h2kpi Lyase | 4-Hydroxy-2-ketopimelate => Pyruvate + Succinic semialdehyde | cytosol | 4.1.2.52 | - | -